Organism: Paenibacillus lutimineralis. Proteins placed by automatic annotation (unreviewed entries).

Sub-pathway: L-valine from pyruvate
Step 1 of 4: acetolactate synthase (EC 2.2.1.6). Genes: ilvN (EI981_21145, A0A3Q9IGG6), ilvB (EI981_21150, A0A3S9V2H7)
  2 pyruvate + H(+) = (2S)-2-acetolactate + CO2 [RHEA:25249]
Step 2 of 4: ketol-acid reductoisomerase (NADP(+)) (EC 1.1.1.86); ketol-acid reductoisomerase [NAD(P)(+)] (EC 1.1.1.383). Genes: ilvC (EI981_21140, A0A3Q9IDI5)
  (2R)-2,3-dihydroxy-3-methylbutanoate + NADP(+) = (2S)-2-acetolactate + NADPH + H(+) [RHEA:22068]
  (2R,3R)-2,3-dihydroxy-3-methylpentanoate + NADP(+) = (S)-2-ethyl-2-hydroxy-3-oxobutanoate + NADPH + H(+) [RHEA:13493]
Step 3 of 4: dihydroxy-acid dehydratase (EC 4.2.1.9). Genes: ilvD (EI981_22370, A0A3Q9IDW0)
  (2R,3R)-2,3-dihydroxy-3-methylpentanoate = (S)-3-methyl-2-oxopentanoate + H2O [RHEA:27694]
  (2R)-2,3-dihydroxy-3-methylbutanoate = 3-methyl-2-oxobutanoate + H2O [RHEA:24809]
Step 4 of 4: branched-chain-amino-acid transaminase (EC 2.6.1.42). Genes: ilvE (EI981_23005, A0A3Q9IBH0), EI981_10870 (A0A3S9UXF0)
  L-isoleucine + 2-oxoglutarate = (S)-3-methyl-2-oxopentanoate + L-glutamate [RHEA:24801]
  L-valine + 2-oxoglutarate = 3-methyl-2-oxobutanoate + L-glutamate [RHEA:24813]
  L-leucine + 2-oxoglutarate = 4-methyl-2-oxopentanoate + L-glutamate [RHEA:18321]

Pathway: L-valine biosynthesis (amino-acid biosynthesis) in Paenibacillus lutimineralis.
